Pathway: Polyketide sugar unit biosynthesis - Glaciihabitans sp. INWT7
KEGG pathway gln00523
Organism: Glaciihabitans sp. INWT7 (Prokaryotes > Bacteria > Actinomycetota > Glaciihabitans)
Projected from a reference pathway through KEGG orthologs, so not all of it need apply to this organism.
Class: Metabolism > Metabolism of terpenoids and polyketides

## dTDP-L-Rha biosynthesis, Glc-1P => dTDP-L-Rha (module M00793, partly present)
1) D-Glucose 1-phosphate => dTDP-glucose. dTTP + D-Glucose 1-phosphate <=> Diphosphate + dTDP-glucose (R02328, EC 2.7.7.24). Catalysed by glucose-1-phosphate thymidylyltransferase: rfbA (F1C58_02980).
2) dTDP-glucose => dTDP-4-oxo-6-deoxy-D-glucose. dTDP-glucose <=> dTDP-4-oxo-6-deoxy-D-glucose + H2O (R06513, EC 4.2.1.46). Catalysed by dTDP-glucose 4,6-dehydratase: rfbB (F1C58_02960).
3) dTDP-4-oxo-6-deoxy-D-glucose => dTDP-4-dehydro-beta-L-rhamnose. Reaction R06514. No gene is listed for this step.
4) dTDP-4-dehydro-beta-L-rhamnose => dTDP-L-rhamnose. dTDP-L-rhamnose + NADP+ <=> dTDP-4-dehydro-beta-L-rhamnose + NADPH + H+ (R02777, EC 1.1.1.133). Catalysed by dTDP-4-dehydrorhamnose reductase: rfbD (F1C58_02955).

## Further reactions
  dTDP-6-deoxy-beta-L-talose <=> dTDP-L-rhamnose (R10279, EC 5.1.3.25). Catalysed by dTDP-L-rhamnose 4-epimerase: F1C58_03030, F1C58_12710.
